Methylamine degradation in Lapillicoccus jejuensis

Class: One-carbon metabolism. Proteins placed by automatic annotation (unreviewed entries).

Other members. Genes: FB458_2861 (A0A542E339)
